Vradi08g08730 targets
Vigna radiata, PlantRegMap

Method: promoter scan with the factor's binding motif, no further support

Genes with the motif in their promoter (67):
Vradi02g01080, Vradi02g13470, Vradi0007s01060, Vradi06g10200, Vradi0267s00110, Vradi0043s00610, Vradi06g05590, Vradi05g11770, Vradi0167s00100, Vradi07g27970, Vradi08g03570, Vradi04g08270, Vradi07g02650, Vradi05g20140, Vradi07g25040, Vradi04g08940, Vradi0180s00020, Vradi09g01870, Vradi06g08490, Vradi05g20340, Vradi05g19960, Vradi03g08640, Vradi06g14030, Vradi05g04660, Vradi05g19940,
Vradi0308s00020, Vradi0154s00230, Vradi08g10510, Vradi08g19840, Vradi01g13200, Vradi07g10790, Vradi0373s00070, Vradi07g16070, Vradi07g03170, Vradi11g03400, Vradi09g00220, Vradi08g18690, Vradi0051s00540, Vradi03g01470, Vradi03g09390, Vradi05g07040, Vradi09g05600, Vradi03g06900, Vradi01g06340, Vradi0007s02340, Vradi04g03710, Vradi11g03700, Vradi08g15100, Vradi08g02840, Vradi0134s00210,
Vradi02g05510, Vradi05g01180, Vradi04g06390, Vradi05g06270, Vradi01g09960, Vradi0133s00380, Vradi10g08690, Vradi07g11630, Vradi07g02400, Vradi07g25630, Vradi09g09100, Vradi08g21550, Vradi01g00880, Vradi0304s00070, Vradi02g07520, Vradi03g03220, Vradi02g09080
